One subsystem of Gut microbiome atlas model msp_1437, a genome-scale metabolic model of unclassified Lachnoclostridium (metagenomic species pangenome msp_1437): 4 reactions.
The model file names no subsystems; reactions are grouped by the subsystem or pathway that their identifiers have in BiGG, VMH, KEGG or MetaCyc, so a group may be only a fragment of its pathway.

1. 3alpha,7alpha-Dihydroxy-5beta-cholestane:NAD+ oxidoreductase, EC 1.1.1.50, 1.1.1.53
   NADH + H+ + 7alpha-Hydroxy-5beta-cholestan-3-one -> NAD + 5beta-Cholestane-3alpha,7alpha-diol  (cytosol)

2. 3alpha,7alpha-Dihydroxy-5beta-cholestane:NADP+ oxidoreductase, EC 1.1.1.50, 1.1.1.53
   NADPH + H+ + 7alpha-Hydroxy-5beta-cholestan-3-one -> NADP + 5beta-Cholestane-3alpha,7alpha-diol  (cytosol)

3. 3alpha,7alpha,12alpha-Trihydroxy-5beta-cholestane:NAD+, EC 1.1.1.50, 1.1.1.53
   NADH + H+ + 7alpha,12alpha-Dihydroxy-5beta-cholestan-3-one -> NAD + 3alpha,7alpha,12alpha-Trihydroxycoprostane  (cytosol)

4. 3alpha,7alpha,12alpha-Trihydroxy-5beta-cholestane:NADP+, EC 1.1.1.50, 1.1.1.53
   NADPH + H+ + 7alpha,12alpha-Dihydroxy-5beta-cholestan-3-one -> NADP + 3alpha,7alpha,12alpha-Trihydroxycoprostane  (cytosol)

Subsystem: Primary bile acid biosynthesis